A KEGG organism pathway
Organism: Atta colombica (Eukaryotes > Animals > Insects > Hymenoptera)
Derived from the reference map by orthology, which does not show that the pathway is active here.
Only part of this genome's gene assignments is listed here.

## Interactions and regulation (reference wiring, genes placed by orthology)
* por activates Wnt2 group (Wnt2, Wnt10, wg, 108687686 [WNT4], 108694968 [WNT5], 108695176 [WNT6], 108685778 [WNT11]).
* Wnt2 group activates fz2/fz/108689539 [FZD4] and arr.
* arr binds fz2/fz/108689539 [FZD4].
* fz2/fz/108689539 [FZD4] acts indirectly on dsh.
* dsh inhibits 108686767 [GSK3B].
* dsh binds CkIIalpha/CkIIbeta.
* 108686767 [GSK3B] inhibits 108684754 [CTNNB1] by phosphorylation.
* 108684754 [CTNNB1] activates 108689542 [TCF7L2].
* 108689542 [TCF7L2] induces expression of Jra and CycD.
* Notum inhibits Wnt2 group.
* Pka-C1/108688754 [PKA] binds Psn.
* Pka-C1/108688754 [PKA] inhibits 108686767 [GSK3B].
* Pka-C1/108688754 [PKA] phosphorylates 108684754 [CTNNB1].
* Psn activates 108684754 [CTNNB1].
* 108687383 [CSNK1A] binds Axn and 108684754 [CTNNB1].
* Axn binds 108684699 [CSNK1E], dsh, 108686767 [GSK3B], 108692724 [APC] and 108684754 [CTNNB1].
* 108692724 [APC] binds 108684754 [CTNNB1] and dsh.
* 108688001 [MAP3K7] phosphorylates nmo.
* nmo inhibits 108689542 [TCF7L2] by phosphorylation.
* Sirt1 inhibits 108684754 [CTNNB1].
* pont binds 108689542 [TCF7L2] and 108684754 [CTNNB1].
* Med activates 108689542 [TCF7L2].
* shf inhibits Wnt2 group.
* 108689990 [BAMBI] activates arr and fz2/fz/108689539 [FZD4] by binding.
* 108689990 [BAMBI] activates dsh.
* 108685137 [APCDD1] inhibits Wnt2 group and arr.
* nkd activates dsh.
* nkd inhibits dsh.
* dsh acts indirectly on Mtl.
* dsh binds Vang and 108684729 [PRICKLE].
* 108684729 [PRICKLE] binds Vang.
* Mtl activates bsk.
* 108692724 [APC] binds SkpA.
* SkpA binds 108684319 [TBL1].
* 108684319 [TBL1] binds 108692724 [APC].
* 108684319 [TBL1] ubiquitinates 108684754 [CTNNB1].
* 108691789 [CACYBP] binds SkpA.
* slmb ubiquitinates 108684754 [CTNNB1].
* slmb binds SkpA.
* SkpA binds Cul1.
* Cul1 binds Roc1a.
* CtBP inhibits 108689542 [TCF7L2].
* p120ctn inhibits 108689542 [TCF7L2].
* Rho1 acts indirectly on bsk.
* Rho1 dissociates from DAAM.
* DAAM binds dsh.
* 108685778 [WNT11] activates fz2/fz/108689539 [FZD4].
* fz2/fz/108689539 [FZD4] binds dlp, Ror and dnt/108694084 [RYK].
* 108694968 [WNT5] activates fz2/fz/108689539 [FZD4].
* fz2/fz/108689539 [FZD4] acts indirectly on Plc21C/108687948 [PLCB]/108689013 [PLCB].
* Plc21C/108687948 [PLCB]/108689013 [PLCB] is linked to CaMKII, 108691979 [PPP3C]/108695066 [PPP3R] and Pkc53E via Calcium cation.

## Genes
* por (108692807): protein-serine O-palmitoleoyltransferase porcupine isoform X1 [K00181; EC 2.3.1.250]
* 108687686: wingless-type MMTV integration site family, member 4 [K00408]
* 108694968: wingless-type MMTV integration site family, member 5 [K00444]
* 108695176: wingless-type MMTV integration site family, member 6 [K00445]
* Wnt2 (108686975): wingless-type MMTV integration site family, member 7 [K00572]
* Wnt10 (108695175): wingless-type MMTV integration site family, member 10 [K01357]
* 108685778: wingless-type MMTV integration site family, member 11 [K01384]
* shf (108694333): WNT inhibitory factor 1 [K01691]
* 108692724: adenomatosis polyposis coli protein [K02085]
* 108684754: catenin beta 1 [K02105]
* Axn (108692589): axin 1 [K02157]
* dally (108688831): dally [K02306]
* dsh (108690097): segment polarity protein dishevelled [K02353]
* 108689539: frizzled 4 [K02354]
* fz2 (108690578): frizzled 5/8 [K02375]
* fz (108689358): frizzled 1/7 [K02432]
* Pkc53E (108690627): protein kinase C, brain isozyme isoform X1 [K02677; EC 2.7.11.13]
* arr (108687261): low density lipoprotein receptor-related protein 5/6 [K03068]
* 108686767: glycogen synthase kinase-3 beta isoform X1 [K03083; EC 2.7.11.26]
* SkpA (108687439): S-phase kinase-associated protein 1 [K03094]
* CkIIalpha (108684717): casein kinase II subunit alpha isoform X1 [K03097; EC 2.7.11.1]
* CkIIbeta (108692866): casein kinase II subunit beta [K03115]
* wg (108695170): wingless-type MMTV integration site family, member 1 [K03209]
* nkd (108684690): naked cuticle [K03213]
* Cul1 (108684366): cullin-1 [K03347]
* slmb (108687324): beta-TrCP isoform X1 [K03362]
* Roc1a (108686312): RING-box protein 1A [K03868; EC 2.3.2.32]
* Pka-C1 (108687950): cAMP-dependent protein kinase catalytic subunit [K04345; EC 2.7.11.11]
* 108688754: LOW QUALITY PROTEIN: cAMP-dependent protein kinase catalytic subunit beta-like [K04345; EC 2.7.11.11]
* 108691979: serine/threonine-protein phosphatase 2B catalytic subunit 2-like isoform X1 [K04348; EC 3.1.3.16]
* Mtl (108685382): ras-related C3 botulinum toxin substrate 1 [K04392]
* 108688001: mitogen-activated protein kinase kinase kinase 7-like [K04427; EC 2.7.11.25]
* bsk (108691079): stress-activated protein kinase JNK [K04440; EC 2.7.11.24]
* Jra (108688923): transcription factor AP-1 [K04448]
* nmo (108693064): serine/threonine-protein kinase NLK [K04468; EC 2.7.11.24]
* 108689542: transcription factor 7-like 2 [K04491]
* CtBP (108688762): C-terminal-binding protein [K04496; EC 1.1.1.428]
* pont (108688442): ruvB-like 1 [K04499; EC 5.6.2.4]
* Med (108691781): mothers against decapentaplegic homolog 4 [K04501]
* Psn (108684320): presenilin 1 [K04505; EC 3.4.23.-]
* 108691789: calcyclin binding protein [K04507]
* 108684319: transducin (beta)-like 1 [K04508]
* Vang (108686935): vang-like [K04510]
* 108684729: prickle [K04511]
* DAAM (108692753): dishevelled associated activator of morphogenesis [K04512]
* Rho1 (108695189): Ras homolog gene family, member A [K04513]
* CaMKII (108691965): calcium/calmodulin-dependent protein kinase type II alpha chain isoform X1 [K04515; EC 2.7.11.17]
* stan (108693629): cadherin EGF LAG seven-pass G-type receptor 1 [K04600]
* Ror (108694820): LOW QUALITY PROTEIN: tyrosine-protein kinase transmembrane receptor Ror-like [K05122; EC 2.7.10.1]
* dnt (108694039): tyrosine-protein kinase Dnt-like [K05128; EC 2.7.10.1]
* 108694084: tyrosine-protein kinase Drl-like [K05128; EC 2.7.10.1]
* 108687948: 1-phosphatidylinositol 4,5-bisphosphate phosphodiesterase-like [K05858; EC 3.1.4.11]
* 108689013: 1-phosphatidylinositol 4,5-bisphosphate phosphodiesterase-like isoform X1 [K05858; EC 3.1.4.11]
* Plc21C (108691014): 1-phosphatidylinositol 4,5-bisphosphate phosphodiesterase classes I and II isoform X1 [K05858; EC 3.1.4.11]
* 108695066: serine/threonine-protein phosphatase 2B regulatory subunit [K06268]
* dlp (108694505): glypican 4 [K08110]
* rk (108688310): leucine-rich repeat-containing G protein-coupled receptor 6 [K08399]
* 108687383: casein kinase I isoform X1 [K08957; EC 2.7.11.1]
* 108684699: casein kinase I-like isoform X1 [K08960; EC 2.7.11.1]
* CycD (108694296): G1/S-specific cyclin-D2 [K10151]
* 108689990: BMP and activin membrane-bound inhibitor [K10162]
* Sirt1 (108692012): NAD-dependent protein deacetylase sirtuin-1 [K11411; EC 2.3.1.286]
* Notum (108688183): palmitoleoyl-protein carboxylesterase NOTUM [K19882; EC 3.1.1.98]
* dgo (108684098): ankyrin repeat domain-containing protein 6 [K21435]
* Cby (108692537): protein chibby 1 [K23402]
* p120ctn (108691859): catenin delta-2 [K23491]
* Smox (108692786): mothers against decapentaplegic homolog 3 [K23605]
* 108685137: protein APCDD1 [K25812]
* 108688119: colorectal mutant cancer protein [K26734]

The pathway described above: Wnt signaling pathway - Atta colombica
KEGG pathway acoc04310
Class: Environmental Information Processing > Signal transduction
